Succinyl-CoA degradation in Trichoderma arundinaceum

Class: Ketone metabolism. Proteins placed by automatic annotation (unreviewed entries).

Sub-pathway: acetoacetyl-CoA from succinyl-CoA
Step 1 of 1: 3-oxoacid CoA-transferase (EC 2.8.3.5). Genes: TARUN_7584 (A0A395NEW8), TARUN_4572 (A0A395NP09)
  a 3-oxo acid + succinyl-CoA = a 3-oxoacyl-CoA + succinate [RHEA:24564]
